Protein homeostasis > proteolysis > serine-type peptidase activities > S10-class serine carboxypeptidase (SCPL)
Helianthus annuus, MapMan bin assignment (PLAZA 5.0)

Identifier: 19.4.2.2
Parent bin: Protein homeostasis > proteolysis > serine-type peptidase activities

Genes assigned to this bin (99):
- HanXRQChr16g0518051
- HanXRQChr15g0477201
- HanXRQChr09g0268011
- HanXRQChr10g0310561
- HanXRQChr02g0055621
- HanXRQChr03g0072311
- HanXRQChr12g0357401
- HanXRQChr02g0035871
- HanXRQChr13g0399291
- HanXRQChr16g0524841
- HanXRQChr16g0524961
- HanXRQChr05g0141701
- HanXRQChr09g0246251
- HanXRQChr05g0141691
- HanXRQChr16g0524941
- HanXRQChr14g0452541
- HanXRQChr15g0495051
- HanXRQChr08g0232561
- HanXRQChr03g0068281
- HanXRQChr03g0072301
- HanXRQChr05g0161101
- HanXRQChr10g0313281
- HanXRQChr03g0072271
- HanXRQChr04g0097261
- HanXRQChr12g0370881
- HanXRQChr16g0524921
- HanXRQChr14g0455731
- HanXRQChr09g0264551
- HanXRQChr13g0416511
- HanXRQChr15g0495041
- HanXRQChr01g0007851
- HanXRQChr10g0303261
- HanXRQChr04g0096551
- HanXRQChr01g0014231
- HanXRQChr11g0321271
- HanXRQChr03g0072241
- HanXRQChr14g0457241
- HanXRQChr03g0072331
- HanXRQChr03g0072901
- HanXRQChr10g0298521
- HanXRQChr13g0403631
- HanXRQChr12g0368801
- HanXRQChr09g0264521
- HanXRQChr16g0515621
- HanXRQChr14g0451821
- HanXRQChr13g0422641
- HanXRQChr08g0232071
- HanXRQChr03g0072251
- HanXRQChr17g0563061
- HanXRQChr01g0007681
- HanXRQChr10g0301771
- HanXRQChr08g0233041
- HanXRQChr16g0520191
- HanXRQChr16g0498861
- HanXRQChr15g0495071
- HanXRQChr01g0007841
- HanXRQChr05g0131691
- HanXRQChr08g0233801
- HanXRQChr04g0122821
- HanXRQChr16g0506361
- HanXRQChr10g0301761
- HanXRQChr15g0476881
- HanXRQChr01g0022281
- HanXRQChr03g0072231
- HanXRQChr03g0068191
- HanXRQChr12g0376901
- HanXRQChr08g0212191
- HanXRQChr16g0518471
- HanXRQChr10g0290721
- HanXRQChr09g0259391
- HanXRQChr11g0344841
- HanXRQChr03g0068271
- HanXRQChr11g0324201
- HanXRQChr17g0551691
- HanXRQChr01g0020001
- HanXRQChr04g0128681
- HanXRQChr01g0007671
- HanXRQChr06g0181911
- HanXRQChr14g0444301
- HanXRQChr03g0068231
- HanXRQChr03g0072281
- HanXRQChr07g0202721
- HanXRQChr15g0495011
- HanXRQChr12g0357651
- HanXRQChr03g0072261
- HanXRQChr03g0068211
- HanXRQChr10g0291581
- HanXRQChr05g0161301
- HanXRQChr01g0008031
- HanXRQChr09g0268021
- HanXRQChr13g0387611
- HanXRQChr03g0068221
- HanXRQChr15g0494001
- HanXRQChr12g0366101
- HanXRQChr03g0072291
- HanXRQChr13g0396171
- HanXRQChr02g0055281
- HanXRQChr11g0323241
- HanXRQChr13g0406661
